Pathway: Quorum sensing - Stenotrophomonas cyclobalanopsidis
KEGG pathway scyc02024
Organism: Stenotrophomonas cyclobalanopsidis (Prokaryotes > Bacteria > other Gammaproteobacteria > Stenotrophomonas)
Derived from the reference map by orthology, which does not show that the pathway is active here.
Only part of this genome's gene assignments is listed here.
Class: Cellular Processes > Cellular community - prokaryotes

Genes:
* ribA (AB1723_12625): GTP cyclohydrolase II [K01497; EC 3.5.4.25]
* AB1723_12790: 3-deoxy-7-phosphoheptulonate synthase [K01626; EC 2.5.1.54]
* trpE (AB1723_13405): anthranilate synthase component I [K01657; EC 4.1.3.27]
* secA (AB1723_18715): preprotein translocase subunit SecA [K03070; EC 7.4.2.8]
* secB (AB1723_16120): preprotein translocase subunit SecB [K03071]
* secE (AB1723_00015): preprotein translocase subunit SecE [K03073]
* secG (AB1723_08805): preprotein translocase subunit SecG [K03075]
* secY (AB1723_00180): preprotein translocase subunit SecY [K03076]
* ffh (AB1723_01875): signal recognition particle subunit SRP54 [K03106; EC 3.6.5.4]
* ftsY (AB1723_03805): fused signal recognition particle receptor [K03110]
* yajC (AB1723_04125): preprotein translocase subunit YajC [K03210]
* yidC (AB1723_15185): YidC/Oxa1 family membrane protein insertase [K03217]
* hfq (AB1723_03485): host factor-I protein [K03666]
* crp (AB1723_13370): CRP/FNR family transcriptional regulator, cyclic AMP receptor protein [K10914]
* ribD (AB1723_18395): diaminohydroxyphosphoribosylaminopyrimidine deaminase / 5-amino-6-(5-phosphoribosylamino)uracil reductase [K11752; EC 3.5.4.26, 1.1.1.193]
* AB1723_10240: glycosyltransferase family 2 protein [K12990; EC 2.4.1.-]
* emrC (AB1723_02580): (GenBank) multidrug efflux transporter outer membrane subunit EmrC [K18139]
* AB1723_02635: efflux transporter outer membrane subunit [K18139]
* smeF (AB1723_12075): (GenBank) multidrug efflux RND transporter outer membrane subunit SmeF [K18139]
